Pathway: O-Antigen repeat unit biosynthesis - Streptomyces camelliae
KEGG pathway scaj00542
Organism: Streptomyces camelliae (Prokaryotes > Bacteria > Actinomycetota > Streptomyces)
Projected from a reference pathway through KEGG orthologs, so not all of it need apply to this organism.
Class: Metabolism > Glycan biosynthesis and metabolism

O-antigen is a repetitive glycan polymer synthesized as the most variable part in the lipopolysaccharide (LPS) biosynthesis (map00541). Structural diversity of O-antigen repeat units results from genetic diversity as summarized here for completely sequenced Escherichia coli genomes, many of which are for pathogenic strains.

Genes
- O1G22_13930: MraY family glycosyltransferase [K02851; EC 2.7.8.33, 2.7.8.35]
- O1G22_19690: undecaprenyl/decaprenyl-phosphate alpha-N-acetylglucosaminyl 1-phosphate transferase [K02851; EC 2.7.8.33, 2.7.8.35]
